Ifngr2
Organism: Mus musculus (translated from human by orthology)
Identifier: Q63953

Regulation collected from pathway and interaction resources:
Ifng (Interferon gamma) activates Ifngr2 [CellCall, CellTalkDB, DLRP, Fantom5, Guide2Pharma, HINT, HPMR, HPRD, InnateDB, KEGG-MEDICUS, Ramilowski2015, Reactome, SIGNOR, STRING, UniProt, Wang, connectomeDB2020, iTALK; PMID 10811850, 30814731, 7673114, 12438563, 77, 10986460, 12915721, 1396683, 15143187, 15530433, 16237089, 16467876, 18591661, 18988627, 20304997, 23331499, 29145629, 7510216, 7514165, 7615558, 7617032, 8550631, 8631301, 9111318]
Jak2 (Tyrosine-protein kinase JAK2) activates Ifngr2 [HINT, HPRD, Macrophage, PhosphoPoint, SIGNOR; PMID 7514165, 7673114, 7901766, 23898330]
Jak1 activates Ifngr2 [SIGNOR; PMID 19041276]
Signalling regulators without a cited paper, each inhibits Ifngr2: Cbl, Cblb, Cblc, Ptpn6, Socs1, Socs2, Socs3, Socs4, Socs5 [Wang]
Signalling regulators without a cited paper, each activates Ifngr2: Ifna1, Ifna11, Ifna12, Ifna13, Ifna14, Ifna15, Ifna16, Ifna2, Ifna4, Ifna5, Ifna6, Ifna7, Ifna9, Ifnab, Ifnb1 [Wang]
Ar (Androgen receptor) regulates transcription of Ifngr2 [HTRIdb; PMID 20610535]
Foxp3 (Forkhead box protein P3) regulates transcription of Ifngr2 [HTRIdb; PMID 20554955]
Binding partners, no direction known: Anxa5 [HPRD, InnateDB; PMID 16670301]; Dnaja3 [HPRD, SPIKE; PMID 11679576, 16713569]; Ifngr1 [HINT, HPRD, InnateDB, Macrophage, Wang; PMID 12438563, 16467876, 30814731, 7673114, 1531478, 2532365, 2971451, 8124716, 8124717, 9208871]; Ifngr2 [HINT, InnateDB; PMID 12438563, 16467876]